Organism: Coffea canephora
Source: MapMan bin assignment (PLAZA 5.0)

Subunit alpha (2):
Cc01_g10720, Cc09_g06020

Subunit beta (3):
Cc01_g00200, Cc04_g02750, Cc11_g11280

MapMan bin: Photosynthesis > calvin cycle > ribulose-1,5-bisphosphat carboxylase/oxygenase (RuBisCo) activity > RuBisCo assembly > CPN60 chaperonin heterodimer
Identifier: 1.2.1.2.1
Parent bin: Photosynthesis > calvin cycle > ribulose-1,5-bisphosphat carboxylase/oxygenase (RuBisCo) activity > RuBisCo assembly
Child terms with annotated genes: Photosynthesis > calvin cycle > ribulose-1,5-bisphosphat carboxylase/oxygenase (RuBisCo) activity > RuBisCo assembly > CPN60 chaperonin heterodimer > subunit alpha (2); Photosynthesis > calvin cycle > ribulose-1,5-bisphosphat carboxylase/oxygenase (RuBisCo) activity > RuBisCo assembly > CPN60 chaperonin heterodimer > subunit beta (3)
